UDP-alpha-D-glucuronate biosynthesis in Pyrinomonas methylaliphatogenes

Class: Nucleotide-sugar biosynthesis. Proteins placed by automatic annotation (unreviewed entries).

Sub-pathway: UDP-alpha-D-glucuronate from UDP-alpha-D-glucose
Step 1 of 1: UDP-glucose 6-dehydrogenase (EC 1.1.1.22). Genes: PYK22_02261 (A0A0B6WYR5), PYK22_01943 (A0A0B6X062)
  UDP-alpha-D-glucose + 2 NAD(+) + H2O = UDP-alpha-D-glucuronate + 2 NADH + 3 H(+) [RHEA:23596]
